Organism: Rattus norvegicus (translated from human by orthology)

Regulation collected from pathway and interaction resources:
1. Map2k1 acts on [this gene product] [HINT, HPRD, InnateDB, PhosphoPoint; PMID 12975377, 27086506, 32707033, 33961781, 37919548]
2. Ppp3ca acts on [this gene product] [DEPOD, ELM; PMID 19560418, 32645368]
3. Mapk1 acts on [this gene product] [HPRD, InnateDB, PhosphoPoint; PMID 12975377]
4. Mapk3 (Mitogen-activated protein kinase 3) acts on [this gene product] [HPRD, PhosphoPoint; PMID 12975377]
5. Ppp3cb activates [this gene product] [DEPOD, SIGNOR; PMID 19560418]
6. Ppp3cc activates [this gene product] [DEPOD, SIGNOR; PMID 19560418]
7. Raf1 acts on [this gene product] [HPRD, InnateDB, PhosphoPoint; PMID 12975377]
8. Signalling regulators without a cited paper, each inhibits [this gene product]: Brap [KEGG]
9. Binding partners, no direction known: Cdc37 [HINT, IntAct, Lit-BM-17; PMID 27086506, 32707033, 25036637]; F7EYK0 [HINT, IntAct, Lit-BM-17; PMID 27086506, 32707033, 25036637]; Hsp90aa1 [HINT, IntAct, Lit-BM-17; PMID 27086506, 32707033, 25036637, 22939624]

Target: A0A8I5Y9T2
Identifier: A0A8I5Y9T2